Galactose metabolism in Jannaschia seohaensis

Class: Carbohydrate metabolism. Proteins placed by automatic annotation (unreviewed entries).

Member: UDP-glucose 4-epimerase (EC 5.1.3.2). Genes: BCF38_114106 (A0A2Y9B8W3)
  UDP-alpha-D-glucose = UDP-alpha-D-galactose [RHEA:22168]
